Na+-translocating Fd:NADH oxidoreductase in Leptospira biflexa strain Patoc 1 Ames

Genome GCF_000017605.1 (Spirochaetota); 1 of 6 orthologous groups present.

- RnfC, Na+-translocating ferredoxin:NAD+ oxidoreductase  RNF, RnfC subunit (COG4656; EC 7.2.1.2): LBF_RS13945 (WP_041769889.1, 332 aa)
Not found in this genome: RnfA (COG4657), RnfB (COG2878), RnfD (COG4658), RnfE (COG4660), RnfG (COG4659)
